Citrate cycle (TCA cycle) in Aeromonas bestiarum
Subsystem of Aeromonas_bestiarum_S11_bc11_testmultiplegenomes (TheMEMOLab/SalmonMicrobialGenomeAtlas_SMGA), a genome-scale metabolic model of Aeromonas bestiarum. It holds 11 reactions and 10 genes.
The model file names no subsystems; reactions are grouped by the subsystem or pathway that their identifiers have in BiGG, VMH, KEGG or MetaCyc, so a group may be only a fragment of its pathway.

reaction | equation | compartment | EC | gene rule | PMID
R_rxn00248: S malate NAD plus oxidoreductase | Nicotinamide adenine dinucleotide + L-Malate ⇌ H+ + Nicotinamide adenine dinucleotide - reduced + Oxaloacetate | cytosol | 1.1.1.299, 1.1.1.37 | Aeromonas_bestiarum_S11_bc11__testmultiplegenomes.RAST.CDS.1019 | -
R_rxn00256: acetyl CoA oxaloacetate C acetyltransferase thioester hydrolysing | H2O + Acetyl-CoA + Oxaloacetate → H+ + Coenzyme A + Citrate | cytosol | 2.3.3.1, 2.3.3.16, 2.3.3.3 | Aeromonas_bestiarum_S11_bc11__testmultiplegenomes.RAST.CDS.2799 | -
R_rxn00974: citrate hydro lyase cis aconitate forming | Citrate ⇌ H2O + Cis-Aconitate | cytosol | 4.2.1.3, 4.2.1.4 | Aeromonas_bestiarum_S11_bc11__testmultiplegenomes.RAST.CDS.877 | -
R_rxn01388: isocitrate hydro lyase cis aconitate forming | Isocitrate ⇌ H2O + Cis-Aconitate | cytosol | 4.2.1.3 | Aeromonas_bestiarum_S11_bc11__testmultiplegenomes.RAST.CDS.877 | -
R_rxn00285: Succinate CoA ligase ADP forming | ATP + Coenzyme A + Succinate ⇌ ADP + Phosphate + Succinyl-CoA | cytosol | 6.2.1.5 | Aeromonas_bestiarum_S11_bc11__testmultiplegenomes.RAST.CDS.2790 and Aeromonas_bestiarum_S11_bc11__testmultiplegenomes.RAST.CDS.2791 | -
R_rxn01872: succinyl CoA enzyme N6 dihydrolipoyllysine S succinyltransferase | Succinyl-CoA + Dihydrolipoamide ⇌ Coenzyme A + S-Succinyldihydrolipoamide | cytosol | 2.3.1.61 | Aeromonas_bestiarum_S11_bc11__testmultiplegenomes.RAST.CDS.2792 | -
R_rxn02376: R03316 | 3-Carboxy-1-hydroxypropyl-ThPP + Lipoamide ⇌ Thiamine diphosphate + S-Succinyldihydrolipoamide | cytosol | 1.2.4.2 | Aeromonas_bestiarum_S11_bc11__testmultiplegenomes.RAST.CDS.2793 | -
R_rxn00441: R00621 | H+ + Thiamine diphosphate + 2-Oxoglutarate → CO2 + 3-Carboxy-1-hydroxypropyl-ThPP | cytosol | 1.2.4.2 | Aeromonas_bestiarum_S11_bc11__testmultiplegenomes.RAST.CDS.2793 | -
R_rxn00799: S malate hydro lyase fumarate forming | L-Malate ⇌ H2O + Fumarate | cytosol | 4.2.1.2 | Aeromonas_bestiarum_S11_bc11__testmultiplegenomes.RAST.CDS.1415 or Aeromonas_bestiarum_S11_bc11__testmultiplegenomes.RAST.CDS.2727 | -
R_rxn01387: Isocitrate NADP plus oxidoreductase | Nicotinamide adenine dinucleotide phosphate + Isocitrate ⇌ H+ + Nicotinamide adenine dinucleotide phosphate - reduced + Oxalatosuccinate(3-) | cytosol | 1.1.1.42 | Aeromonas_bestiarum_S11_bc11__testmultiplegenomes.RAST.CDS.3388 | -
R_rxn00199: oxalosuccinate carboxy lyase 2 oxoglutarate forming | H+ + Oxalatosuccinate(3-) → CO2 + 2-Oxoglutarate | cytosol | 1.1.1.42, 4.1.1.- | Aeromonas_bestiarum_S11_bc11__testmultiplegenomes.RAST.CDS.3388 | -

Genes: Aeromonas_bestiarum_S11_bc11__testmultiplegenomes.RAST.CDS.3388, Aeromonas_bestiarum_S11_bc11__testmultiplegenomes.RAST.CDS.1019, Aeromonas_bestiarum_S11_bc11__testmultiplegenomes.RAST.CDS.2799, Aeromonas_bestiarum_S11_bc11__testmultiplegenomes.RAST.CDS.2790, Aeromonas_bestiarum_S11_bc11__testmultiplegenomes.RAST.CDS.2791, Aeromonas_bestiarum_S11_bc11__testmultiplegenomes.RAST.CDS.2793, Aeromonas_bestiarum_S11_bc11__testmultiplegenomes.RAST.CDS.1415, Aeromonas_bestiarum_S11_bc11__testmultiplegenomes.RAST.CDS.2727, Aeromonas_bestiarum_S11_bc11__testmultiplegenomes.RAST.CDS.877, Aeromonas_bestiarum_S11_bc11__testmultiplegenomes.RAST.CDS.2792